# Cell wall organisation > hemicellulose > xylan > modification and degradation > glucuronoxylan 4-O-methyltransferase

Organism: Triticum dicoccoides
Source: MapMan bin assignment (PLAZA 5.0)

Genes assigned to this bin (4):
- LOC119286567 (glucuronoxylan 4-O-methyltransferase 2-like)
- LOC119311210 (glucuronoxylan 4-O-methyltransferase 1-like)
- TRIDC5AG046480
- LOC119295203 (glucuronoxylan 4-O-methyltransferase 2-like)

Identifier: 21.2.2.2.3
Parent bin: Cell wall organisation > hemicellulose > xylan > modification and degradation
